Organism: Rickettsia rickettsii str. Iowa. Proteins placed by automatic annotation (unreviewed entries).

Other members. Genes: lspA (RrIowa_0664, B0BXF2)

Pathway: lipoprotein biosynthesis (signal peptide cleavage) (protein modification) in Rickettsia rickettsii str. Iowa.
